Sulfur relay system - Bernardetia litoralis
KEGG pathway fli04122
Organism: Bernardetia litoralis (Prokaryotes > Bacteria > Bacteroidota > Bernardetia)
The steps and any description are KEGG's general ones. This genome's genes are matched to them by orthology.
Class: Genetic Information Processing > Folding, sorting and degradation

## Interactions and regulation (reference wiring, genes placed by orthology)
  Key: -> activation, -| inhibition, => induced expression, =| repressed expression, --- binding, -+- dissociation, ..> indirect effect, -/- lost interaction, ... state change.
  Fleli_2290 [iscS] -> Fleli_3947 [moeB]

## Genes
  Fleli_2290: cysteine desulfurase family protein [K04487; EC 2.8.1.7]
  Fleli_1031: tRNA (5-methylaminomethyl-2-thiouridylate)-methyltransferase [K00566; EC 2.8.1.13]
  Fleli_3947: dinucleotide-utilizing enzyme possibly involved in molybdopterin or thiamin biosynthesis [K21029; EC 2.7.7.80]
